Organism: Photorhabdus thracensis. Proteins placed by automatic annotation (unreviewed entries).

Member: phosphatidylglycerol--prolipoprotein diacylglyceryl transferase (EC 2.5.1.145). Genes: lgt (VY86_04790, A0A0F7LI24)
  L-cysteinyl-[prolipoprotein] + a 1,2-diacyl-sn-glycero-3-phospho-(1'-sn-glycerol) = an S-1,2-diacyl-sn-glyceryl-L-cysteinyl-[prolipoprotein] + sn-glycerol 1-phosphate + H(+) [RHEA:56712]

Pathway: lipoprotein biosynthesis (diacylglyceryl transfer) (protein modification) in Photorhabdus thracensis.
